A KEGG organism pathway
Organism: Pajaroellobacter abortibovis (Prokaryotes > Bacteria > Myxococcota > Pajaroellobacter)
Genes are placed on KEGG's reference pathway by orthology. The organism may not use every step.

[Reaction sequence 1 (genes listed for only part of it)]
1) Acetyl-CoA <=> Malonyl-CoA. ATP + Acetyl-CoA + HCO3- <=> ADP + Orthophosphate + Malonyl-CoA (R00742, EC 6.4.1.2). Catalysed by acetyl-CoA carboxylase, biotin carboxylase subunit: BCY86_04555; acetyl-CoA carboxylase carboxyl transferase subunit alpha: BCY86_05585; acetyl-CoA carboxylase carboxyl transferase subunit beta: BCY86_05770; acetyl-CoA carboxylase biotin carboxyl carrier protein: BCY86_04560.
2) Malonyl-CoA => Malonyl-[acyl-carrier protein]. Malonyl-CoA + Acyl-carrier protein <=> CoA + Malonyl-[acyl-carrier protein] (R01626, EC 2.3.1.39). Catalysed by [acyl-carrier-protein] S-malonyltransferase: BCY86_05890.
3) From the substrate of step 1: Acetyl-CoA => Acetyl-[acyl-carrier protein]. Reaction R01624. No gene is listed for this step.
4) Acetyl-[acyl-carrier protein] + Malonyl-[acyl-carrier protein] => Acetoacetyl-[acp]. Acetyl-[acyl-carrier protein] + Malonyl-[acyl-carrier protein] <=> Acetoacetyl-[acp] + CO2 + Acyl-carrier protein (R04355, EC 2.3.1.179). Catalysed by 3-oxoacyl-[acyl-carrier-protein] synthase II: BCY86_02275, BCY86_02280, BCY86_05905.
Alternative to steps 3-4: Acetyl-CoA + Malonyl-[acyl-carrier protein] => Acetoacetyl-[acp]. Acetyl-CoA + Malonyl-[acyl-carrier protein] <=> Acetoacetyl-[acp] + CoA + CO2 (R10707, EC 2.3.1.180). Catalysed by 3-oxoacyl-[acyl-carrier-protein] synthase III: BCY86_00930, BCY86_05885, BCY86_07915.

[Further reactions]
Acetoacetyl-[acp] <=> (3R)-3-Hydroxybutanoyl-[acyl-carrier protein]. (3R)-3-Hydroxybutanoyl-[acyl-carrier protein] + NADP+ <=> Acetoacetyl-[acp] + NADPH + H+ (R04533, EC 1.1.1.100). Catalysed by 3-oxoacyl-[acyl-carrier protein] reductase: BCY86_05895.
Butyryl-[acp] + Malonyl-[acyl-carrier protein] => 3-Oxohexanoyl-[acp]. Butyryl-[acp] + Malonyl-[acyl-carrier protein] <=> 3-Oxohexanoyl-[acp] + CO2 + Acyl-carrier protein (R04952, EC 2.3.1.179). Catalysed by 3-oxoacyl-[acyl-carrier-protein] synthase II: BCY86_02275, BCY86_02280, BCY86_05905.
3-Oxohexanoyl-[acp] <=> (3R)-3-Hydroxyhexanoyl-[acyl-carrier protein]. (3R)-3-Hydroxyhexanoyl-[acyl-carrier protein] + NADP+ <=> 3-Oxohexanoyl-[acp] + NADPH + H+ (R04953, EC 1.1.1.100). Catalysed by 3-oxoacyl-[acyl-carrier protein] reductase: BCY86_05895.
Hexanoyl-[acp] + Malonyl-[acyl-carrier protein] => 3-Oxooctanoyl-[acp]. Hexanoyl-[acp] + Malonyl-[acyl-carrier protein] <=> 3-Oxooctanoyl-[acp] + CO2 + Acyl-carrier protein (R04957, EC 2.3.1.179). Catalysed by 3-oxoacyl-[acyl-carrier-protein] synthase II: BCY86_02275, BCY86_02280, BCY86_05905.
3-Oxooctanoyl-[acp] <=> (3R)-3-Hydroxyoctanoyl-[acyl-carrier protein]. (3R)-3-Hydroxyoctanoyl-[acyl-carrier protein] + NADP+ <=> 3-Oxooctanoyl-[acp] + NADPH + H+ (R04536, EC 1.1.1.100). Catalysed by 3-oxoacyl-[acyl-carrier protein] reductase: BCY86_05895.
Octanoyl-[acp] + Malonyl-[acyl-carrier protein] => 3-Oxodecanoyl-[acp]. Octanoyl-[acp] + Malonyl-[acyl-carrier protein] <=> 3-Oxodecanoyl-[acp] + CO2 + Acyl-carrier protein (R04960, EC 2.3.1.179). Catalysed by 3-oxoacyl-[acyl-carrier-protein] synthase II: BCY86_02275, BCY86_02280, BCY86_05905.
3-Oxodecanoyl-[acp] <=> (3R)-3-Hydroxydecanoyl-[acyl-carrier protein]. (3R)-3-Hydroxydecanoyl-[acyl-carrier protein] + NADP+ <=> 3-Oxodecanoyl-[acp] + NADPH (R04534, EC 1.1.1.100). Catalysed by 3-oxoacyl-[acyl-carrier protein] reductase: BCY86_05895.
Decanoyl-[acp] + Malonyl-[acyl-carrier protein] => 3-Oxododecanoyl-[acp]. Decanoyl-[acp] + Malonyl-[acyl-carrier protein] <=> 3-Oxododecanoyl-[acp] + CO2 + Acyl-carrier protein (R04963, EC 2.3.1.179). Catalysed by 3-oxoacyl-[acyl-carrier-protein] synthase II: BCY86_02275, BCY86_02280, BCY86_05905.
3-Oxododecanoyl-[acp] <=> (3R)-3-Hydroxydodecanoyl-[acyl-carrier protein]. (3R)-3-Hydroxydodecanoyl-[acyl-carrier protein] + NADP+ <=> 3-Oxododecanoyl-[acp] + NADPH + H+ (R04964, EC 1.1.1.100). Catalysed by 3-oxoacyl-[acyl-carrier protein] reductase: BCY86_05895.
Dodecanoyl-[acyl-carrier protein] + Malonyl-[acyl-carrier protein] => 3-Oxotetradecanoyl-[acp]. Dodecanoyl-[acyl-carrier protein] + Malonyl-[acyl-carrier protein] <=> 3-Oxotetradecanoyl-[acp] + CO2 + Acyl-carrier protein (R04726, EC 2.3.1.179). Catalysed by 3-oxoacyl-[acyl-carrier-protein] synthase II: BCY86_02275, BCY86_02280, BCY86_05905.
3-Oxotetradecanoyl-[acp] <=> (3R)-3-Hydroxytetradecanoyl-[acyl-carrier protein]. (3R)-3-Hydroxytetradecanoyl-[acyl-carrier protein] + NADP+ <=> 3-Oxotetradecanoyl-[acp] + NADPH + H+ (R04566, EC 1.1.1.100). Catalysed by 3-oxoacyl-[acyl-carrier protein] reductase: BCY86_05895.
Tetradecanoyl-[acp] + Malonyl-[acyl-carrier protein] => 3-Oxohexadecanoyl-[acp]. Tetradecanoyl-[acp] + Malonyl-[acyl-carrier protein] <=> 3-Oxohexadecanoyl-[acp] + CO2 + Acyl-carrier protein (R04968, EC 2.3.1.179). Catalysed by 3-oxoacyl-[acyl-carrier-protein] synthase II: BCY86_02275, BCY86_02280, BCY86_05905.
3-Oxohexadecanoyl-[acp] <=> (3R)-3-Hydroxypalmitoyl-[acyl-carrier protein]. (3R)-3-Hydroxypalmitoyl-[acyl-carrier protein] + NADP+ <=> 3-Oxohexadecanoyl-[acp] + NADPH + H+ (R04543, EC 1.1.1.100). Catalysed by 3-oxoacyl-[acyl-carrier protein] reductase: BCY86_05895.
Hexadecanoic acid => Palmitoyl-CoA. ATP + Hexadecanoic acid + CoA <=> AMP + Palmitoyl-CoA + Diphosphate (R01280, EC 6.2.1.3). Catalysed by long-chain-fatty-acid---CoA ligase: BCY86_04960.
Acyl-[acyl-carrier protein] + Malonyl-[acyl-carrier protein] => 3-Oxoacyl-[acyl-carrier protein]. Acyl-[acyl-carrier protein] + Malonyl-[acyl-carrier protein] <=> 3-Oxoacyl-[acyl-carrier protein] + CO2 + Acyl-carrier protein (R02768, EC 2.3.1.179). Catalysed by 3-oxoacyl-[acyl-carrier-protein] synthase II: BCY86_02275, BCY86_02280, BCY86_05905.
3-Oxoacyl-[acyl-carrier protein] <=> (3R)-3-Hydroxyacyl-[acyl-carrier protein]. (3R)-3-Hydroxyacyl-[acyl-carrier protein] + NADP+ <=> 3-Oxoacyl-[acyl-carrier protein] + NADPH + H+ (R02767, EC 1.1.1.100). Catalysed by 3-oxoacyl-[acyl-carrier protein] reductase: BCY86_05895.
Hexadecanoyl-[acp] + Malonyl-[acyl-carrier protein] => 3-Oxostearoyl-[acp]. Hexadecanoyl-[acp] + Malonyl-[acyl-carrier protein] <=> 3-Oxostearoyl-[acp] + Acyl-carrier protein + CO2 (R07762, EC 2.3.1.179). Catalysed by 3-oxoacyl-[acyl-carrier-protein] synthase II: BCY86_02275, BCY86_02280, BCY86_05905.
3-Oxostearoyl-[acp] <=> (3R)-3-Hydroxyoctadecanoyl-[acyl-carrier protein]. 3-Oxostearoyl-[acp] + NADPH + H+ <=> (3R)-3-Hydroxyoctadecanoyl-[acyl-carrier protein] + NADP+ (R07763, EC 1.1.1.100). Catalysed by 3-oxoacyl-[acyl-carrier protein] reductase: BCY86_05895.
Long-chain fatty acid => Long-chain acyl-CoA. ATP + Long-chain fatty acid + CoA <=> AMP + Diphosphate + Long-chain acyl-CoA (R00390, EC 6.2.1.3). Catalysed by long-chain-fatty-acid---CoA ligase: BCY86_04960.

[Other genes on the map]
BCY86_02290: hypothetical protein [K02078]
BCY86_05900: acyl carrier protein [K02078]
BCY86_07920: hypothetical protein [K02078]

Name of this pathway: Fatty acid biosynthesis - Pajaroellobacter abortibovis
KEGG pathway pabo00061
Class: Metabolism > Lipid metabolism

[Modules complete in this genome]
beta-Oxidation, acyl-CoA synthesis (M00086)
Fatty acid biosynthesis, initiation (M00082)
